MapMan bin: RNA biosynthesis > RNA polymerase II-dependent transcription > RNA polymerase-II assembly and nuclear import > nuclear import factor (GPN1/QQT2)
Species: Oryza sativa ssp. indica
Database: MapMan bin assignment (PLAZA 5.0)
Identifier: 15.3.1.3
Parent bin: RNA biosynthesis > RNA polymerase II-dependent transcription > RNA polymerase-II assembly and nuclear import

Genes assigned to this bin (1):
- OsR498G0305809900.01
